# Protein biosynthesis > ribosome biogenesis > large ribosomal subunit (LSU) > LSU processome > 60S ribosomal subunit cytoplasmic maturation > maturation factor (OLI2)

Organism: Elaeis guineensis
Source: MapMan bin assignment (PLAZA 5.0)

Genes assigned to this bin (2):
- p5.00_sc00087_p0039
- p5.00_sc00092_p0024

Identifier: 17.1.2.2.3.6
Parent bin: Protein biosynthesis > ribosome biogenesis > large ribosomal subunit (LSU) > LSU processome > 60S ribosomal subunit cytoplasmic maturation
